A KEGG organism pathway
Organism: Rickettsia rhipicephali (Prokaryotes > Bacteria > Alphaproteobacteria > Rickettsia)
Projected from a reference pathway through KEGG orthologs, so not all of it need apply to this organism.

Reaction sequence 1
1) GTP => Formamidopyrimidine nucleoside triphosphate. GTP + H2O <=> Formamidopyrimidine nucleoside triphosphate (R00428, EC 3.5.4.16). Catalysed by GTP cyclohydrolase IA: folE (MCC_03520).
2) Formamidopyrimidine nucleoside triphosphate => 2,5-Diaminopyrimidine nucleoside triphosphate. Formamidopyrimidine nucleoside triphosphate + H2O <=> 2,5-Diaminopyrimidine nucleoside triphosphate + Formate (R05046, EC 3.5.4.16). Catalysed by GTP cyclohydrolase IA: folE.
3) 2,5-Diaminopyrimidine nucleoside triphosphate <=> 2,5-Diamino-6-(5'-triphosphoryl-3',4'-trihydroxy-2'-oxopentyl)-amino-4-oxopyrimidine (R05048, EC 3.5.4.16). Catalysed by GTP cyclohydrolase IA: folE.
4) 2,5-Diamino-6-(5'-triphosphoryl-3',4'-trihydroxy-2'-oxopentyl)-amino-4-oxopyrimidine => 7,8-Dihydroneopterin 3'-triphosphate. 7,8-Dihydroneopterin 3'-triphosphate + H2O <=> 2,5-Diamino-6-(5'-triphosphoryl-3',4'-trihydroxy-2'-oxopentyl)-amino-4-oxopyrimidine (R04639, EC 3.5.4.16). Catalysed by GTP cyclohydrolase IA: folE.
5) 7,8-Dihydroneopterin 3'-triphosphate => 6-Carboxy-5,6,7,8-tetrahydropterin. 7,8-Dihydroneopterin 3'-triphosphate + H2O <=> 6-Carboxy-5,6,7,8-tetrahydropterin + Acetaldehyde + Triphosphate (R09959, EC 4.1.2.50). Catalysed by 6-pyruvoyltetrahydropterin/6-carboxytetrahydropterin synthase: MCC_01815.
6) 6-Carboxy-5,6,7,8-tetrahydropterin => 7-Carboxy-7-carbaguanine. 6-Carboxy-5,6,7,8-tetrahydropterin <=> 7-Carboxy-7-carbaguanine + Ammonia (R10002, EC 4.3.99.3). Catalysed by 7-carboxy-7-deazaguanine synthase: MCC_05775.
7) 7-Carboxy-7-carbaguanine => 7-Cyano-7-carbaguanine. 2 ATP + Ammonia + 7-Carboxy-7-carbaguanine <=> 2 AMP + 2 Diphosphate + 7-Cyano-7-carbaguanine (R09978, EC 6.3.4.20). Catalysed by 7-cyano-7-deazaguanine synthase: MCC_06505.
8) 7-Cyano-7-carbaguanine => 7-Aminomethyl-7-carbaguanine. 7-Aminomethyl-7-carbaguanine + 2 NADP+ <=> 7-Cyano-7-carbaguanine + 2 NADPH + 2 H+ (R07605, EC 1.7.1.13). Catalysed by 7-cyano-7-deazaguanine reductase: queF (MCC_01120).

Further reactions
  7,8-Dihydroneopterin => 6-(Hydroxymethyl)-7,8-dihydropterin. 7,8-Dihydroneopterin <=> Glycolaldehyde + 6-(Hydroxymethyl)-7,8-dihydropterin (R03504, EC 4.1.2.25). Catalysed by 7,8-dihydroneopterin aldolase/epimerase/oxygenase: MCC_00500.
  Dihydropteroate => Dihydrofolate. ATP + Dihydropteroate + L-Glutamate <=> ADP + Orthophosphate + Dihydrofolate (R02237, EC 6.3.2.12, 6.3.2.17). Catalysed by dihydrofolate synthase / folylpolyglutamate synthase: MCC_04380.
  7,8-Dihydroneopterin 3'-triphosphate => 6-Pyruvoyltetrahydropterin. 7,8-Dihydroneopterin 3'-triphosphate <=> 6-Pyruvoyltetrahydropterin + Triphosphate (R04286, EC 4.2.3.12). Catalysed by 6-pyruvoyltetrahydropterin/6-carboxytetrahydropterin synthase: MCC_01815.
  7,8-Dihydroneopterin => 7,8-Dihydroxanthopterin. 7,8-Dihydroneopterin + Oxygen <=> 7,8-Dihydroxanthopterin + Formate + Glycolaldehyde (R11037, EC 1.13.11.81). Catalysed by 7,8-dihydroneopterin aldolase/epimerase/oxygenase: MCC_00500.
  7,8-Dihydroneopterin <=> 7,8-Dihydromonapterin (R11073, EC 5.1.99.8). Catalysed by 7,8-dihydroneopterin aldolase/epimerase/oxygenase: MCC_00500.
  Tetrahydrofolate <=> THF-L-glutamate. ATP + Tetrahydrofolate + L-Glutamate <=> ADP + Orthophosphate + THF-L-glutamate (R00942, EC 6.3.2.17). Catalysed by dihydrofolate synthase / folylpolyglutamate synthase: MCC_04380.
  4a-Hydroxytetrahydrobiopterin => Dihydrobiopterin. 4a-Hydroxytetrahydrobiopterin <=> Dihydrobiopterin + H2O (R04734, EC 4.2.1.96). Catalysed by 4a-hydroxytetrahydrobiopterin dehydratase: MCC_02350.
  THF-polyglutamate <=> THF-polyglutamate. ATP + THF-polyglutamate(n) + L-Glutamate <=> ADP + Orthophosphate + THF-polyglutamate(n+1) (R04241, EC 6.3.2.17). Catalysed by dihydrofolate synthase / folylpolyglutamate synthase: MCC_04380.

Name of this pathway: Folate biosynthesis - Rickettsia rhipicephali
KEGG pathway rre00790
Class: Metabolism > Metabolism of cofactors and vitamins

Modules complete in this genome
  PreQ1 biosynthesis, GTP => 7-Aminomethyl-7-deazaguanine (M00988)
